# Cell cycle organisation > mitosis and meiosis > meiotic recombination > meiotic crossover > RTR Holliday junction dissolution complex > topoisomerase component TOP3-alpha

Organism: Olea europaea
Source: MapMan bin assignment (PLAZA 5.0)

Genes assigned to this bin (1):
- Oeu050090.2

Identifier: 13.3.5.5.3.2
Parent bin: Cell cycle organisation > mitosis and meiosis > meiotic recombination > meiotic crossover > RTR Holliday junction dissolution complex
